Glycosphingolipid metabolism

Organism: Dictyostelium discoideum
Source: Reactome R-DDI-1660662; GO: glycosphingolipid metabolic process (GO:0006687)

Inferred computationally, by protein orthology, from the curated human pathway; names of forms and residue numbers follow that pathway's proteins.

Part of: Sphingolipid metabolism
Child pathways:
- Glycosphingolipid catabolism

Evidence (PubMed): 29802621, 20919643, 29747811

Participating genes (sub-pathways included) (14): DDB_G0268890, DDB_G0272682, DDB_G0285897, DDB_G0288017, DDB_G0291524, DDB_G0292446, dcd2A, glb1, hexa1, hexa2, hexb1, hexb2, nagE, sgmB